A KEGG organism pathway
Organism: Fibrobacter succinogenes (Prokaryotes > Bacteria > Fibrobacterota > Fibrobacter)
Genes are placed on KEGG's reference pathway by orthology. The organism may not use every step.

[Reaction sequence 1]
(1) D-Glucose 1-phosphate => dTDP-glucose. dTTP + D-Glucose 1-phosphate <=> Diphosphate + dTDP-glucose (R02328, EC 2.7.7.24). Catalysed by glucose-1-phosphate thymidylyltransferase: Fisuc_0779, Fisuc_0059.
(2) dTDP-glucose => dTDP-4-oxo-6-deoxy-D-glucose. dTDP-glucose <=> dTDP-4-oxo-6-deoxy-D-glucose + H2O (R06513, EC 4.2.1.46). Catalysed by dTDP-glucose 4,6-dehydratase: Fisuc_0778, Fisuc_0990.
(3) dTDP-4-oxo-6-deoxy-D-glucose <=> dTDP-4-dehydro-beta-L-rhamnose (R06514, EC 5.1.3.13). Catalysed by dTDP-4-dehydrorhamnose 3,5-epimerase: Fisuc_0777.
(4) dTDP-4-dehydro-beta-L-rhamnose => dTDP-L-rhamnose. dTDP-L-rhamnose + NADP+ <=> dTDP-4-dehydro-beta-L-rhamnose + NADPH + H+ (R02777, EC 1.1.1.133). Catalysed by dTDP-4-dehydrorhamnose reductase: Fisuc_2320, Fisuc_1969, Fisuc_2682.

[Further reactions]
- 1D-myo-Inositol 3-phosphate => myo-Inositol. 1D-myo-Inositol 3-phosphate + H2O <=> myo-Inositol + Orthophosphate (R01187, EC 3.1.3.25). Catalysed by myo-inositol-1(or 4)-monophosphatase: Fisuc_2802.
- D-Glucose => D-Glucose 6-phosphate. ATP + D-Glucose <=> ADP + D-Glucose 6-phosphate (R00299, EC 2.7.1.2). Catalysed by glucokinase: Fisuc_1107.

The pathway described above: Streptomycin biosynthesis - Fibrobacter succinogenes
KEGG pathway fsu00521
Class: Metabolism > Biosynthesis of other secondary metabolites

[Modules complete in this genome]
- dTDP-L-Rha biosynthesis, Glc-1P => dTDP-L-Rha (M00793)
